γ-glutamyl cycle

Organism: Prunus avium
Source: SweetcherryCyc enzyme list, placed on PMN pathways by enzyme name (computationally predicted pathway/genome database)

Identifier: PWY-4041
Synonyms: glutathione metabolism
Pathway class: Reductant Biosynthesis
Sub-pathways: glutathione biosynthesis
Evidence in the reference record: computational

Summary (from the reference record of this pathway):
General background: The γ-glutamyl cycle has long been regarded as a glutathione-dependent amino acid transport system across membranes into cells such as L-cysteine, L-methionine, and L-glutamine [PMID 5274454]. Others have considered the cycle as a producer of extracellular signals, i.e. gamma-glutamyl amino acids, that are converted, for example to 5-oxoproline, which activates uptake and/or metabolism of amino acids [PMID 2575355]. In either case it has been demonstrated that the γ-glutamyl cycle links the intracellular glutathione biosynthesis and the consumption of glutathione, which represents the major thiol and reductant in eukaryotic organisms. About the pathway: The first step in the cycle comprises the formation of γ-glutamyl amino acids by cleaving the γ-peptide bond between glutamate and cysteine. The enzyme(s), i.e. γ-glutamyltransferase (GGT - syn. γ-glutamyl transpeptidase, EC 2.3.2.2) has been identified and partially characterized in Arabidopsis thaliana. It has been shown that the two identified genes encoding GGT are differentially expressed indicating variant functions in special tissues [PMID 17316175]. The following steps catalyzed by γ-glutamylcyclotransferase and 5-oxoprolinase producing 5-oxoproline and L-glutamate, respectively. Those enzymes have not yet been characterized in Arabidopsis, but have been shown to be present in plants [PMID 9601076] [PMID 7445678] [PMID 16660609] [PMID 11302195]. The final steps to close the cycle are carried out by glutamate-cysteine ligase and glutathione-synthase. The formation of the amide linkage between cycsteine and glutamate is catalyzed by the glutamate-cysteine ligase; the reaction has been regarded as rate-limiting step in the formation of glutathione and was characterized in Arabidopsis thaliana [PMID 1112810] [PMID 7937837]. Glutathione synthetase is a physiological dimer and catalyzes the ATP-dependent conversion of L-γ-glutamylcysteine to glutathione. The enzyme has been found and characterized in Arabidopsis confirming its molecular function by recombinant expressed protein and functional complementation of glutathione synthase deficient heterologous organisms [PMID 8612643] [PMID 8914526] [PMID 15302873].

Reaction steps:
1. L-cysteinylglycine + H2O => L-cysteine + glycine (EC 3.4.13.18; RXN-6622)
   no enzyme is linked to this step in the database
   follows step 5
2. 5-oxo-L-proline + 2 H2O + ATP => H+ + L-glutamate + phosphate + ADP (EC 3.5.2.9; 5-OXOPROLINASE-ATP-HYDROLYSING-RXN)
   enzyme: 5-oxoprolinase, encoded by PAV_SC0000702.1_G540.1.MK
   follows step 6
[glutathione biosynthesis]
3. L-glutamate + L-cysteine + ATP => γ-L-glutamyl-L-cysteine + ADP + phosphate + H+ (EC 6.3.2.2; GLUTCYSLIG-RXN)
   no enzyme is linked to this step in the database
4. glycine + γ-L-glutamyl-L-cysteine + ATP => glutathione + ADP + phosphate + H+ (EC 6.3.2.3; GLUTATHIONE-SYN-RXN)
   enzyme: glutathione synthetase, encoded by PAV_SC0000700.1_G730.1.MK
5. glutathione + a proteinogenic amino acid => an α-(γ-L-glutamyl)-L-amino acid + L-cysteinylglycine (EC 2.3.2.2; RXN-6601)
   enzyme: gamma-glutamyltranspeptidase, encoded by PAV_SC0000747.1_G600.1.MK, PAV_SC0012079.1_G010.1.BR, PAV_SC0000212.1_G1210.1.MK, PAV_CO4008167.1_G010.1.MK, PAV_CO4021729.1_G010.1.BR, PAV_SC0003460.1_G020.1.MK
6. an α-(γ-L-glutamyl)-L-amino acid => an L-amino acid + 5-oxo-L-proline (EC 4.3.2.9; GAMMA-GLUTAMYLCYCLOTRANSFERASE-RXN)
   no enzyme is linked to this step in the database

Genes (8): OXP1, PAV_SC0000700.1_G730.1.MK, AOAT2, PAV_SC0012079.1_G010.1.BR, PAV_SC0000212.1_G1210.1.MK, PAV_CO4008167.1_G010.1.MK, PAV_CO4021729.1_G010.1.BR, PAV_SC0003460.1_G020.1.MK
